L-arginine biosynthesis in Streptomyces pacificus

Class: Amino-acid biosynthesis. Proteins placed by automatic annotation (unreviewed entries).

Sub-pathway: N(2)-acetyl-L-ornithine from L-glutamate
Step 1 of 4: amino-acid N-acetyltransferase (EC 2.3.1.1); glutamate N-acetyltransferase (EC 2.3.1.35). Genes: argJ (SCWH03_31870, A0A6A0AY99)
  L-glutamate + acetyl-CoA = N-acetyl-L-glutamate + CoA + H(+) [RHEA:24292]
  N(2)-acetyl-L-ornithine + L-glutamate = N-acetyl-L-glutamate + L-ornithine [RHEA:15349]
Step 2 of 4: acetylglutamate kinase (EC 2.7.2.8). Genes: argB (SCWH03_31860, A0A6A0AX66), argB (SCWH03_47630, A0A6A0B1P4)
  N-acetyl-L-glutamate + ATP = N-acetyl-L-glutamyl 5-phosphate + ADP [RHEA:14629]
Step 3 of 4: N-acetyl-gamma-glutamyl-phosphate reductase (EC 1.2.1.38). Genes: argC (SCWH03_31880, A0A6A0AWZ8)
  N-acetyl-L-glutamate 5-semialdehyde + phosphate + NADP(+) = N-acetyl-L-glutamyl 5-phosphate + NADPH + H(+) [RHEA:21588]
Step 4 of 4: acetylornithine transaminase (EC 2.6.1.11). Genes: argD (SCWH03_31850, A0A6A0AVR7)
  N(2)-acetyl-L-ornithine + 2-oxoglutarate = N-acetyl-L-glutamate 5-semialdehyde + L-glutamate [RHEA:18049]

Sub-pathway: carbamoyl phosphate from bicarbonate
Step 1 of 1: carbamoyl-phosphate synthase (glutamine-hydrolyzing) (EC 6.3.5.5). Genes: carA (SCWH03_48190, A0A6A0B448)
  hydrogencarbonate + L-glutamine + 2 ATP + H2O = carbamoyl phosphate + L-glutamate + 2 ADP + phosphate + 2 H(+) [RHEA:18633]
  L-glutamine + H2O = L-glutamate + NH4(+) [RHEA:15889]
Step 1 of 1: carbamoyl-phosphate synthase (glutamine-hydrolyzing) (EC 6.3.5.5); carbamoyl-phosphate synthase (ammonia) (EC 6.3.4.16). Genes: carB (SCWH03_48180, A0A6A0B0B8)
  hydrogencarbonate + L-glutamine + 2 ATP + H2O = carbamoyl phosphate + L-glutamate + 2 ADP + phosphate + 2 H(+) [RHEA:18633]
  hydrogencarbonate + NH4(+) + 2 ATP = carbamoyl phosphate + 2 ADP + phosphate + 2 H(+) [RHEA:18029]

Sub-pathway: L-arginine from L-ornithine and carbamoyl phosphate
Step 2 of 3: argininosuccinate synthase (EC 6.3.4.5). Genes: argG (SCWH03_31800, A0A6A0AZA7)
  L-citrulline + L-aspartate + ATP = 2-(N(omega)-L-arginino)succinate + AMP + diphosphate + H(+) [RHEA:10932]
Step 3 of 3: argininosuccinate lyase (EC 4.3.2.1). Genes: argH (SCWH03_31790, A0A6A0AVK2)
  2-(N(omega)-L-arginino)succinate = fumarate + L-arginine [RHEA:24020]

Not placed at a step:
Other members. Genes: argR (SCWH03_31840, A0A6A0AX74)
